Vitamin B2 metabolism in Aeromonas bestiarum
Subsystem of Aeromonas_bestiarum_S23_bc23_testmultiplegenomes (TheMEMOLab/SalmonMicrobialGenomeAtlas_SMGA), a genome-scale metabolic model of Aeromonas bestiarum. It holds 12 reactions and 17 genes.

- D-ribulose 5-phosphate(2-) -> 3,4-dihydroxy-2-butanone 4-phosphate + Formate + H+ in the cytosol. 3,4-Dihydroxy-2-butanone-4-phosphate synthase (EC 4.1.99.12), encoded by Aeromonas_bestiarum_S23_bc23__testmultiplegenomes.RAST.CDS.204 or Aeromonas_bestiarum_S23_bc23__testmultiplegenomes.RAST.CDS.2352.
- 4-(1-D-Ribitylamino)-5-aminouracil + 3,4-dihydroxy-2-butanone 4-phosphate -> 6,7-Dimethyl-8-(1-D-ribityl)lumazine + 2 H2O + phosphate in the cytosol. riboflavin synthase (EC 2.5.1.78, 2.5.1.9), encoded by Aeromonas_bestiarum_S23_bc23__testmultiplegenomes.RAST.CDS.206.
- 2 6,7-Dimethyl-8-(1-D-ribityl)lumazine -> 4-(1-D-Ribitylamino)-5-aminouracil + Riboflavin in the cytosol. riboflavin synthase (EC 2.5.1.9), encoded by Aeromonas_bestiarum_S23_bc23__testmultiplegenomes.RAST.CDS.1561 or Aeromonas_bestiarum_S23_bc23__testmultiplegenomes.RAST.CDS.203.
- ATP + Riboflavin -> ADP + FMN + H+ in the cytosol. Riboflavin Kinase (EC 2.7.1.26), encoded by Aeromonas_bestiarum_S23_bc23__testmultiplegenomes.RAST.CDS.3042.
- ATP + FMN + H+ -> FAD + Diphosphate in the cytosol. FMN Adenylyltransferase (EC 2.7.7.2), encoded by Aeromonas_bestiarum_S23_bc23__testmultiplegenomes.RAST.CDS.3042.
- FMN + H+ + NADPH -> Reduced FMN + NADP+ in the cytosol. FMN reductase (EC 1.5.1.-, 1.5.1.38, 1.5.1.39), encoded by Aeromonas_bestiarum_S23_bc23__testmultiplegenomes.RAST.CDS.1768.
- 4 Fe2+ + 4 H+ + O2 -> 4 Fe3+ + 2 H2O in the cytosol. Ferroxidase (EC 1.16.3.1), encoded by Aeromonas_bestiarum_S23_bc23__testmultiplegenomes.RAST.CDS.4212.
- GTP + 3 H2O -> 2,5-Diamino-6-hydroxy-4-(5-phosphoribosylamino)-pyrimidine + Formate + 2 H+ + Diphosphate in the cytosol. GTP cyclohydrolase II, encoded by Aeromonas_bestiarum_S23_bc23__testmultiplegenomes.RAST.CDS.204 or Aeromonas_bestiarum_S23_bc23__testmultiplegenomes.RAST.CDS.1762.
- 2,5-Diamino-6-hydroxy-4-(5-phosphoribosylamino)-pyrimidine + H2O + H+ -> 5-Amino-6-(5-phosphoribosylamino)uracil + Ammonium in the cytosol. diaminohydroxyphosphoribosylaminopyrimidine deaminase, encoded by Aeromonas_bestiarum_S23_bc23__testmultiplegenomes.RAST.CDS.202.
- 5-Amino-6-(5-phosphoribosylamino)uracil + H+ + NADPH -> 5-Amino-6-(5-phosphoribitylamino)uracil + NADP+ in the cytosol. 5-amino-6-(5-phosphoribosylamino)uracil reductase (EC 1.1.1.193), encoded by Aeromonas_bestiarum_S23_bc23__testmultiplegenomes.RAST.CDS.202.
- ATP + GTP -> AMP + Guanosine 3-diphosphate 5-triphosphate + H+ in the cytosol. GTP diphosphokinase (EC 2.7.6.5), encoded by Aeromonas_bestiarum_S23_bc23__testmultiplegenomes.RAST.CDS.2899 or Aeromonas_bestiarum_S23_bc23__testmultiplegenomes.RAST.CDS.3642.
- H2O + NMN -> phosphate + N-Ribosylnicotinamide in the cytosol. 5-Nucleotidase (dTMP) (EC 3.1.3.35, 3.1.3.5, 3.1.3.89), encoded by Aeromonas_bestiarum_S23_bc23__testmultiplegenomes.RAST.CDS.3335 or (Aeromonas_bestiarum_S23_bc23__testmultiplegenomes.RAST.CDS.1151 or Aeromonas_bestiarum_S23_bc23__testmultiplegenomes.RAST.CDS.2705 or Aeromonas_bestiarum_S23_bc23__testmultiplegenomes.RAST.CDS.370) or Aeromonas_bestiarum_S23_bc23__testmultiplegenomes.RAST.CDS.2891.